Clusters of the STRING functional association network
Organism: Eucalyptus grandis

Cellulose synthase, and Transcription factor TGA like domain: EUGRSUZ_J01023, A0A059AVB1, EUGRSUZ_H04291, EUGRSUZ_C01147, A0A059CPC1
Calmodulin binding protein, central domain, and Lateral organ boundaries, LOB: A0A059AVW6, EUGRSUZ_F00078, EUGRSUZ_E01952, A0A059CAX4, A0A059CB61
Mostly uncharacterized, incl. ETO1-like, and Cellular response to sulfur starvation: EUGRSUZ_K03108, EUGRSUZ_J01344, EUGRSUZ_J01639, EUGRSUZ_J01905, EUGRSUZ_J02892, EUGRSUZ_H00085, EUGRSUZ_E02018, EUGRSUZ_E02971, A0A059CNT0, A0A059CQ85, EUGRSUZ_B00665, EUGRSUZ_A00470
Regulation of translation in response to stress, and Topless family: EUGRSUZ_K03108, EUGRSUZ_J01639, A0A059CNT0, A0A059CQ85, EUGRSUZ_A00470
Mixed, incl. Protein of unknown function (DUF616), and Cellulose biosynthesis: EUGRSUZ_I00286, EUGRSUZ_F01129, EUGRSUZ_F01755, EUGRSUZ_E02056, EUGRSUZ_E02337, EUGRSUZ_D00966
Mixed, incl. BAR domain, and GRAM domain: EUGRSUZ_L02402, EUGRSUZ_L01302, EUGRSUZ_K02630, EUGRSUZ_J02963, EUGRSUZ_I01316, EUGRSUZ_I02507, EUGRSUZ_H04823, EUGRSUZ_F00402, EUGRSUZ_F04141, EUGRSUZ_E01956
Mixed, incl. BAR domain, and Glycosyltransferase BC10-like: EUGRSUZ_L02402, EUGRSUZ_L01302, EUGRSUZ_K02630, EUGRSUZ_I01316, EUGRSUZ_E01956
Mixed, incl. Cellular response to sulfur starvation, and PPPDE peptidase domain: EUGRSUZ_K03603, EUGRSUZ_J02250, A0A059AH83, EUGRSUZ_E04002, EUGRSUZ_B01035
Mixed, incl. Cellular response to sulfur starvation, and CALMODULIN-BINDING PROTEIN60: EUGRSUZ_L00658, EUGRSUZ_K03605, A0A059AJU4, EUGRSUZ_E02410, EUGRSUZ_E02974, EUGRSUZ_D02666, EUGRSUZ_B00570
Mixed, incl. Protein of unknown function (DUF616), and Protein of unknown function DUF707: EUGRSUZ_F04207, EUGRSUZ_F04216, EUGRSUZ_E03913, EUGRSUZ_E03988, EUGRSUZ_C03217, EUGRSUZ_A00446
Mixed, incl. Carbohydrate-binding X8 domain-containing protein, plant, and Putative O-fucosyltransferase, plant: A0A059A2W0, EUGRSUZ_J03160, EUGRSUZ_F00374, EUGRSUZ_E03471, EUGRSUZ_D01439
Mixed, incl. Carbohydrate-binding X8 domain-containing protein, plant, and Golgi cis cisterna: EUGRSUZ_L00754, EUGRSUZ_I00557, EUGRSUZ_I01867, EUGRSUZ_E02625, EUGRSUZ_A01020
Mixed, incl. Telomere Extension By Telomerase, and Cellulose biosynthesis: EUGRSUZ_G00292, EUGRSUZ_E01415, EUGRSUZ_C01769, EUGRSUZ_B01678, EUGRSUZ_B03278, EUGRSUZ_A00448
Mixed, incl. CALMODULIN-BINDING PROTEIN60, and HD-ZIP protein N terminus: EUGRSUZ_L00875, EUGRSUZ_K00648, EUGRSUZ_J00491, EUGRSUZ_J00248, A0A059AGJ2, EUGRSUZ_H02817, EUGRSUZ_F04424, EUGRSUZ_E01959, EUGRSUZ_E02969, EUGRSUZ_E02975, EUGRSUZ_D00618
Mixed, incl. HD-ZIP protein N terminus, and Protein of unknown function (DUF616): EUGRSUZ_K00648, EUGRSUZ_J00491, EUGRSUZ_H02817, EUGRSUZ_F04424, EUGRSUZ_E02969, EUGRSUZ_D00618
Mixed, incl. Eukaryotic translation initiation factor 4F complex, and Polyadenylate binding protein, human types 1, 2, 3, 4: EUGRSUZ_L01123, EUGRSUZ_K00777, EUGRSUZ_K01867, A0A059AHR4, EUGRSUZ_I01129, EUGRSUZ_I01582, EUGRSUZ_I01590, EUGRSUZ_I01581, EUGRSUZ_I01589, EUGRSUZ_I01580, A0A059ATX4, EUGRSUZ_H00186, EUGRSUZ_H00187, A0A059AUQ7, EUGRSUZ_H00189, EUGRSUZ_H00188, EUGRSUZ_H02318, EUGRSUZ_H02962, EUGRSUZ_H03571, EUGRSUZ_H03569, EUGRSUZ_F00193, EUGRSUZ_F03152, EUGRSUZ_F03089, EUGRSUZ_E00819, EUGRSUZ_E00821, EUGRSUZ_E00820, EUGRSUZ_E01187, EUGRSUZ_E01663, EUGRSUZ_E02874, EUGRSUZ_D00351, EUGRSUZ_D01908, EUGRSUZ_C00248, EUGRSUZ_C00247, EUGRSUZ_C00244, EUGRSUZ_C01156, EUGRSUZ_C03418, EUGRSUZ_A01591
Tetratricopeptide repeat protein POLLENLESS 3/SULFUR DEFICIENCY-INDUCED 1, and CALMODULIN-BINDING PROTEIN60: EUGRSUZ_L00875, EUGRSUZ_J00248, A0A059AGJ2, EUGRSUZ_E01959, EUGRSUZ_E02975
Mixed, incl. Transcription factor RADIALIS-like, and Calmodulin binding protein, C-terminal domain: EUGRSUZ_L02022, EUGRSUZ_L01389, EUGRSUZ_K03086, EUGRSUZ_I02442, EUGRSUZ_G02126, EUGRSUZ_F02148
Mixed, incl. Eukaryotic translation initiation factor 4F complex, and Polyadenylate binding protein, human types 1, 2, 3, 4: EUGRSUZ_L01123, EUGRSUZ_K00777, A0A059AHR4, EUGRSUZ_I01129, EUGRSUZ_I01582, EUGRSUZ_I01590, EUGRSUZ_I01581, EUGRSUZ_I01589, EUGRSUZ_I01580, A0A059ATX4, EUGRSUZ_H00186, EUGRSUZ_H00189, EUGRSUZ_H02962, EUGRSUZ_H03571, EUGRSUZ_H03569, EUGRSUZ_F00193, EUGRSUZ_F03152, EUGRSUZ_F03089, EUGRSUZ_E00819, EUGRSUZ_E00821, EUGRSUZ_E00820, EUGRSUZ_E01187, EUGRSUZ_E01663, EUGRSUZ_E02874, EUGRSUZ_D00351, EUGRSUZ_D01908, EUGRSUZ_C00248, EUGRSUZ_C00247, EUGRSUZ_C00244, EUGRSUZ_C01156, EUGRSUZ_C03418, EUGRSUZ_A01591
Eukaryotic translation initiation factor 4F complex, and Polyadenylate binding protein, human types 1, 2, 3, 4: EUGRSUZ_L01123, EUGRSUZ_K00777, A0A059AHR4, EUGRSUZ_I01129, EUGRSUZ_I01582, EUGRSUZ_I01590, EUGRSUZ_I01581, EUGRSUZ_I01589, A0A059ATX4, EUGRSUZ_H00189, EUGRSUZ_H02962, EUGRSUZ_H03571, EUGRSUZ_H03569, EUGRSUZ_F00193, EUGRSUZ_F03152, EUGRSUZ_F03089, EUGRSUZ_E00819, EUGRSUZ_E00821, EUGRSUZ_E00820, EUGRSUZ_E01663, EUGRSUZ_E02874, EUGRSUZ_D00351, EUGRSUZ_C00248, EUGRSUZ_C00247, EUGRSUZ_C00244, EUGRSUZ_C03418, EUGRSUZ_A01591
Mixed, incl. Protein of unknown function DUF639, and ABI family: EUGRSUZ_L01368, A0A058ZV19, EUGRSUZ_K02228, EUGRSUZ_E00910, EUGRSUZ_E03910
Mixed, incl. Cupin, and Cellulose biosynthesis: EUGRSUZ_L01671, EUGRSUZ_H03669, A0A059BE86, EUGRSUZ_F03635, EUGRSUZ_E03489, EUGRSUZ_B00644
Eukaryotic translation initiation factor 4F complex, and Polyadenylate binding protein, human types 1, 2, 3, 4: EUGRSUZ_L01123, EUGRSUZ_K00777, A0A059AHR4, EUGRSUZ_I01129, EUGRSUZ_I01581, EUGRSUZ_I01589, EUGRSUZ_H00189, EUGRSUZ_H02962, EUGRSUZ_H03571, EUGRSUZ_F00193, EUGRSUZ_F03152, EUGRSUZ_F03089, EUGRSUZ_E00821, EUGRSUZ_E00820, EUGRSUZ_E01663, EUGRSUZ_E02874, EUGRSUZ_D00351, EUGRSUZ_C00248, EUGRSUZ_C00247, EUGRSUZ_C00244, EUGRSUZ_C03418, EUGRSUZ_A01591
Eukaryotic translation initiation factor 4F complex, and C-terminal domain of Poly(A)-binding protein. Present also in Drosophila hyperplastics discs protein.: EUGRSUZ_L01123, EUGRSUZ_K00777, A0A059AHR4, EUGRSUZ_I01129, EUGRSUZ_I01589, EUGRSUZ_H00189, EUGRSUZ_H02962, EUGRSUZ_F00193, EUGRSUZ_F03152, EUGRSUZ_E01663, EUGRSUZ_E02874, EUGRSUZ_D00351, EUGRSUZ_C00248, EUGRSUZ_C00247, EUGRSUZ_C00244, EUGRSUZ_C03418, EUGRSUZ_A01591
Mixed, incl. MEKHLA domain, and ABI family: EUGRSUZ_E00897, EUGRSUZ_E00955, EUGRSUZ_C00185, EUGRSUZ_B02504, EUGRSUZ_B03762, EUGRSUZ_B03837
Mixed, incl. RING/Ubox like zinc-binding domain, and Protein of unknown function (DUF616): EUGRSUZ_L01443, EUGRSUZ_I01979, EUGRSUZ_H05010, EUGRSUZ_G01789, EUGRSUZ_E00413, EUGRSUZ_E00893
Initiation factor 4G, and Eukaryotic initiation factor 4E: EUGRSUZ_L01123, A0A059AHR4, EUGRSUZ_H02962, EUGRSUZ_F03152, EUGRSUZ_E01663, EUGRSUZ_E02874, EUGRSUZ_D00351, EUGRSUZ_C00248, EUGRSUZ_C00247, EUGRSUZ_C00244, EUGRSUZ_C03418
Mixed, incl. ETO1-like, and ZF-HD protein dimerisation region: EUGRSUZ_K00407, EUGRSUZ_K02471, EUGRSUZ_K03328, EUGRSUZ_J01597, A0A059CNI8
Mixed, incl. (1->3)-beta-D-glucan binding, and Cellular response to molecule of bacterial origin: EUGRSUZ_K01086, EUGRSUZ_H00655, EUGRSUZ_G03078, A0A059CM15, EUGRSUZ_C02283, EUGRSUZ_B00744, EUGRSUZ_B02760, EUGRSUZ_A02814
Initiation factor 4G, and ATP-dependent RNA helicase DEAD-box, conserved site: EUGRSUZ_L01123, A0A059AHR4, EUGRSUZ_F03152, EUGRSUZ_E01663, EUGRSUZ_C00244, EUGRSUZ_C03418
Mixed, incl. Tetraspanin, conserved site, and Cellular response to molecule of bacterial origin: A0A058ZSH5, EUGRSUZ_J00356, EUGRSUZ_G03089, EUGRSUZ_F01381, EUGRSUZ_E02016, EUGRSUZ_C00216, EUGRSUZ_B00745
Mixed, incl. Positive regulation of steroid metabolic process, and ETO1-like: EUGRSUZ_K02112, EUGRSUZ_H00079, EUGRSUZ_G02673, EUGRSUZ_E00746, EUGRSUZ_B00731, EUGRSUZ_A00599
Mixed, incl. Fucose metabolism, and PRONE domain: EUGRSUZ_K01506, EUGRSUZ_J01800, EUGRSUZ_J01828, EUGRSUZ_J02959, EUGRSUZ_H02602, EUGRSUZ_G02478, EUGRSUZ_F00466, EUGRSUZ_F02582, EUGRSUZ_E03369, EUGRSUZ_D02523, EUGRSUZ_C04049
Mixed, incl. Protein of unknown function DUF707, and QUIRKY-like, third C2 domain: EUGRSUZ_K01506, EUGRSUZ_J01800, EUGRSUZ_J01828, EUGRSUZ_F00466, EUGRSUZ_F02582, EUGRSUZ_E03369
Mixed, incl. CRS2-associated factor, plant, and AT1G29970-like: EUGRSUZ_K00365, EUGRSUZ_J00666, EUGRSUZ_H01436, EUGRSUZ_H01431, EUGRSUZ_H01443, EUGRSUZ_G02113, EUGRSUZ_G03004, EUGRSUZ_F01391, EUGRSUZ_F03217, EUGRSUZ_E01414, EUGRSUZ_D02191, EUGRSUZ_C00605, EUGRSUZ_A00093
Mixed, incl. MEKHLA domain, and B-cell receptor-associated protein 29/31: EUGRSUZ_K00365, EUGRSUZ_H01431, EUGRSUZ_G02113, EUGRSUZ_G03004, EUGRSUZ_D02191, EUGRSUZ_C00605
Mixed, incl. Clathrin light chain, and Transcription factor IND-like: EUGRSUZ_J00355, EUGRSUZ_J00233, EUGRSUZ_J01231, EUGRSUZ_H00572, EUGRSUZ_H04946, EUGRSUZ_G02590, EUGRSUZ_G02955, EUGRSUZ_E03349, EUGRSUZ_E03648, EUGRSUZ_A00509
Mixed, incl. Transcription factor IND-like, and Homeodomain, ZF-HD class: EUGRSUZ_J01231, EUGRSUZ_H00572, EUGRSUZ_H04946, EUGRSUZ_G02590, EUGRSUZ_G02955
Mixed, incl. COBRA, plant, and Neprosin activation peptide: A0A058ZS88, EUGRSUZ_L01630, EUGRSUZ_K00085, EUGRSUZ_K02222, EUGRSUZ_K02494, EUGRSUZ_K02271, EUGRSUZ_K02542, EUGRSUZ_K02540, EUGRSUZ_J00026, EUGRSUZ_J00024, EUGRSUZ_J01393, EUGRSUZ_J01392, EUGRSUZ_J01765, EUGRSUZ_J02969, EUGRSUZ_J02587, EUGRSUZ_J03073, EUGRSUZ_I02168, A0A059AVJ8, EUGRSUZ_H01390, EUGRSUZ_H02546, EUGRSUZ_H02475, EUGRSUZ_H02513, EUGRSUZ_H04207, EUGRSUZ_G00712, EUGRSUZ_G01835, EUGRSUZ_G02321, EUGRSUZ_G02187, EUGRSUZ_F00216, EUGRSUZ_F01559, EUGRSUZ_F02461, EUGRSUZ_F04140, EUGRSUZ_E00226, EUGRSUZ_E00284, EUGRSUZ_E03592, EUGRSUZ_E04108, EUGRSUZ_E04247, EUGRSUZ_D00881, EUGRSUZ_D01127, EUGRSUZ_D02188, EUGRSUZ_D02327, EUGRSUZ_D02228, EUGRSUZ_C00135, EUGRSUZ_C00360, EUGRSUZ_C01571, A0A059CTG4, EUGRSUZ_B00629, EUGRSUZ_B00725, EUGRSUZ_B00628, EUGRSUZ_B02902, EUGRSUZ_B02673, EUGRSUZ_B02953, EUGRSUZ_B03276, EUGRSUZ_B03274, EUGRSUZ_B03602, EUGRSUZ_A00190, A0A059DDZ0, EUGRSUZ_A01851, EUGRSUZ_A01715, EUGRSUZ_A02239
Mixed, incl. COBRA, plant, and Neprosin activation peptide: A0A058ZS88, EUGRSUZ_L01630, EUGRSUZ_K02222, EUGRSUZ_K02494, EUGRSUZ_K02271, EUGRSUZ_K02542, EUGRSUZ_K02540, EUGRSUZ_J00026, EUGRSUZ_J00024, EUGRSUZ_J01393, EUGRSUZ_J01392, EUGRSUZ_J01765, EUGRSUZ_J02969, EUGRSUZ_J02587, EUGRSUZ_J03073, EUGRSUZ_I02168, A0A059AVJ8, EUGRSUZ_H01390, EUGRSUZ_H02546, EUGRSUZ_H02475, EUGRSUZ_H02513, EUGRSUZ_H04207, EUGRSUZ_G00712, EUGRSUZ_G01835, EUGRSUZ_G02321, EUGRSUZ_G02187, EUGRSUZ_F00216, EUGRSUZ_F01559, EUGRSUZ_F04140, EUGRSUZ_E00226, EUGRSUZ_E00284, EUGRSUZ_E04108, EUGRSUZ_E04247, EUGRSUZ_D00881, EUGRSUZ_D02188, EUGRSUZ_D02327, EUGRSUZ_C00135, EUGRSUZ_C01571, A0A059CTG4, EUGRSUZ_B00629, EUGRSUZ_B00725, EUGRSUZ_B00628, EUGRSUZ_B02902, EUGRSUZ_B02673, EUGRSUZ_B02953, EUGRSUZ_B03276, EUGRSUZ_B03274, EUGRSUZ_B03602, EUGRSUZ_A00190, A0A059DDZ0, EUGRSUZ_A01851, EUGRSUZ_A01715, EUGRSUZ_A02239
